Organism: Tripterygium wilfordii
Source: MapMan bin assignment (PLAZA 5.0)

Genes assigned to this bin (5):
TWI14G0020, TWI14G0847, TWI23G1235, TWI59G0312, TWI59G1086

MapMan bin: External stimuli response > light > red/far red light > transcriptional regulator (PIF)
Identifier: 26.1.1.7
Parent bin: External stimuli response > light > red/far red light
